A KEGG organism pathway
Organism: Lentilactobacillus kefiri (Prokaryotes > Bacteria > Bacilli > Lentilactobacillus)
The steps and any description are KEGG's general ones. This genome's genes are matched to them by orthology.

## Genes
eno (DNL43_11080): phosphopyruvate hydratase [K01689; EC 4.2.1.11]
rnr (DNL43_11050): ribonuclease R [K12573; EC 3.1.13.1]
DNL43_00305: ATP-dependent helicase [K05592; EC 5.6.2.7]
recQ (DNL43_07590): DNA helicase RecQ [K03654; EC 5.6.2.4]
DNL43_09685: ATP-dependent DNA helicase RecQ [K03654; EC 5.6.2.4]
rny (DNL43_02915): ribonuclease Y [K18682; EC 3.1.-.-]
rny (DNL43_09050): ribonuclease Y [K18682; EC 3.1.-.-]
DNL43_01445: ribonuclease J [K12574; EC 3.1.-.-]
DNL43_01570: ribonuclease J [K12574; EC 3.1.-.-]
DNL43_09450: molecular chaperone DnaK [K04043]
groL (DNL43_11290): chaperonin GroEL [K04077; EC 5.6.1.7]
DNL43_03610: RNA degradosome polyphosphate kinase [K00937; EC 2.7.4.1]

This pathway is RNA degradation - Lentilactobacillus kefiri.
KEGG pathway lkf03018
Class: Genetic Information Processing > Folding, sorting and degradation
